Methane metabolism in unclassified Succinatimonas (metagenomic species pangenome msp_2209)
Subsystem of Gut microbiome atlas model msp_2209, a genome-scale metabolic model of unclassified Succinatimonas (metagenomic species pangenome msp_2209). It holds 3 reactions.
The model file names no subsystems; reactions are grouped by the subsystem or pathway that their identifiers have in BiGG, VMH, KEGG or MetaCyc, so a group may be only a fragment of its pathway.

1. ATP:D-fructose-6-phosphate 1-phosphotransferase (rxn00545), EC 2.7.1.11
   ATP + D-fructose-6-phosphate => ADP + D-fructose-1,6-bisphosphate  (cytosol)

2. D-Fructose-1,6-bisphosphate D-glyceraldehyde-3-phosphate-lyase (rxn00786), EC 4.1.2.13
   D-fructose-1,6-bisphosphate <=> Glycerone-phosphate + Glyceraldehyde3-phosphate  (cytosol)

3. rxn07849, EC 1.2.99.5
   H2O + Formylmethanofuran <=> Formate + Methanofuran  (cytosol)